Benzoate degradation in unclassified Parabacteroides (metagenomic species pangenome msp_0394)
Subsystem of Gut microbiome atlas model msp_0394, a genome-scale metabolic model of unclassified Parabacteroides (metagenomic species pangenome msp_0394). It holds 4 reactions.
The model file names no subsystems; reactions are grouped by the subsystem or pathway that their identifiers have in BiGG, VMH, KEGG or MetaCyc, so a group may be only a fragment of its pathway.

1. Glutaconyl-1-CoA carboxy-lyase (rxn02169), EC 4.1.1.70
   H+ + Glutaconyl-1-CoA => CO2 + Crotonyl-CoA  (cytosol)

2. 4-Carboxymuconolactone carboxy-lyase (rxn02483), EC 4.1.1.44
   H+ + 4-Carboxymuconolactone <=> CO2 + 3-oxoadipate-enol-lactone  (cytosol)

3. 3-hydroxypimeloyl-CoA:NAD+ oxidoreductase (rxn03617), EC 1.1.1.259
   NADH + H+ + 3-Ketopimelyl-CoA => NAD + 3-Hydroxypimelyl-CoA  (cytosol)

4. rxn03864, EC 1.1.1.-
   NADH + H+ + 2-Oxocyclohexane-1-carbonyl-CoA => NAD + 2-Hydroxycyclohexane-1-carboxyl-CoA  (cytosol)